trans-zeatin biosynthesis

Organism: Oryza barthii
Source: ObarthiiCyc enzyme list, placed on PMN pathways by enzyme name (computationally predicted pathway/genome database)

Reaction steps:
1. H+ + prenyl diphosphate + ATP => N6-(Δ2-isopentenyl)-adenosine 5'-triphosphate + diphosphate (EC 2.5.1.112; RXN-4303)
   enzyme: dimethylallyl-diphosphate:ATP dimethylallyltransferase, encoded by OBART01G03750, OBART01G27030, OBART05G24950
2. N6-(Δ2-isopentenyl)-adenosine 5'-triphosphate + dioxygen + a reduced [NADPH-hemoprotein reductase] => trans-zeatin riboside triphosphate + an oxidized [NADPH-hemoprotein reductase] + H2O (EC 1.14.14; RXN-4304)
   enzyme: isopentenyladenosine-5'-triphosphate-hydroxylase, encoded by OBART08G15450, OBART09G09780, OBART07G23430
3. trans-zeatin riboside triphosphate + H2O => 2 H+ + trans-zeatin riboside diphosphate + phosphate (RXN-4310)
   no enzyme is linked to this step in the database
4. prenyl diphosphate + ADP => N6-(Δ2-isopentenyl)-adenosine 5'-diphosphate + diphosphate (EC 2.5.1.112; RXN-4305)
   enzyme: dimethylallyl-diphosphate:ADP dimethylallyltransferase, encoded by OBART01G03750, OBART01G27030, OBART05G24950
5. N6-(Δ2-isopentenyl)-adenosine 5'-diphosphate + dioxygen + a reduced [NADPH-hemoprotein reductase] => trans-zeatin riboside diphosphate + an oxidized [NADPH-hemoprotein reductase] + H2O (EC 1.14.14; RXN-4306)
   enzyme: isopentenyladenosine-5'-diphosphate-hydroxylase, encoded by OBART08G15450, OBART09G09780, OBART07G23430
6. trans-zeatin riboside diphosphate + H2O => H+ + trans-zeatin riboside monophosphate + phosphate (RXN-4312)
   no enzyme is linked to this step in the database
   follows step 3
7. prenyl diphosphate + AMP => N6-(Δ2-isopentenyl)-adenosine 5'-monophosphate + diphosphate (EC 2.5.1.27; RXN-4307)
   enzyme: dimethylallyl-diphosphate:AMP dimethylallyltransferase, encoded by OBART03G17940, OBART03G38370, OBART01G03750, OBART05G11120, OBART01G27030, OBART05G24950
8. N6-(Δ2-isopentenyl)-adenosine 5'-monophosphate + dioxygen + a reduced [NADPH-hemoprotein reductase] => trans-zeatin riboside monophosphate + an oxidized [NADPH-hemoprotein reductase] + H2O (EC 1.14.14; RXN-4308)
   enzyme: N6-(dimethylallyl)adenosine 5'-phosphate-hydroxylase, encoded by OBART08G15450, OBART09G09780, OBART07G23430
9. trans-zeatin riboside monophosphate + H2O => trans-zeatin + D-ribofuranose 5-phosphate (RXN-4314)
   enzyme: trans-zeatin riboside monophosphate phosphoribohydrolase, encoded by OBART03G00710, OBART03G41650, OBART09G18580, OBART01G21120, OBART01G28300, OBART10G13360, OBART05G24330, OBART04G18890, OBART02G24840, OBART05G27870
   follows step 6
10. N6-(Δ2-isopentenyl)-adenosine 5'-monophosphate + H2O => D-ribofuranose 5-phosphate + N6-dimethylallyladenine (EC 3.2.2; RXN-4313)
   no enzyme is linked to this step in the database
   follows step 7
11. N6-dimethylallyladenine + H2O + an oxidized electron carrier => trans-zeatin + a reduced two electron carrier (RXN-4317)
   no enzyme is linked to this step in the database

Genes (19): OBART01G03750, OBART01G27030, OBART05G24950, OBART08G15450, OBART09G09780, OBART07G23430, OBART03G17940, OBART03G38370, OBART05G11120, OBART03G00710, OBART03G41650, OBART09G18580, OBART01G21120, OBART01G28300, OBART10G13360, OBART05G24330, OBART04G18890, OBART02G24840, OBART05G27870

Identifier: PWY-2681
Synonyms: trans-cytokinin biosynthesis; AMP-dependent cytokinin biosynthesis
Pathway class: Cytokinin Biosynthesis
Evidence in the reference record: computational

Summary (from the reference record of this pathway):
General Background Cytokinins play important physiological roles in plants, from promotion of cell division, to release of lateral buds from apical dominance or delay of senescence. Although their biological activity, signal transduction and metabolism have long been studied, much remains to be uncovered of their genetics and biosynthesis [PMID 11337393]. The natural cytokinins are adenine derivatives and can be classified by the configuration of their N6-side chain as either isoprenoid or aromatic cytokinins. The most prevalent cytokinins by far are those with an unsaturated isoprenoid side chain, and in particular those with a trans-hydroxylated N6-side chain, such as trans-zeatin and its derivatives. In terms of biological activity, it would seem that, at least in the plant Arabidopsis thaliana, two cytokinin species: trans-zeatin (tZ) and N6-dimethylallyladenine (iP), are considered to be active forms. By contrast, cis-zeatin (cZ) exhibits only low or no activity in this plant. It has been suggested that cis-zeatin might contribute to the synthesis of trans-zeatin through interconversion by a zeatin cis-trans-isomerase [PMID 12231873]. The biosynthesis of cis-zeatin is described in cis-zeatin biosynthesis. Multiple routes have been proposed for the biosynthesis of trans-zeatin. One pathway is described here. A second, tRNA pathway has been proposed based on the discovery that some tRNA molecules contain an isopentenyl adenosine (iPA) residue at the site adjacent to the anticodon [PMID 402938]. The modification is catalyzed by an enzyme that has been identified in various organisms including Escherichia coli [PMID 4346747], Saccharomyces cerevisiae [PMID 4311031], Lactobacillus acidophilus [PMID 809333], Homo sapiens [PMID 11111046] and Zea mays [PMID 342386]. About This Pathway The pathway thought to produce the majority of de novo cytokinins utilizes dimethylallyl diphosphate and AMP, ADP or ATP as substrates, and proceeds via the intermediate N6-(Δ2-isopentenyl)-adenosine 5'-monophosphate. The isopentenyl group of dimethylallyl diphosphate is transferred to the N6 of AMP, ADP or ATP, resulting in the production of N6-(Δ2-isopentenyl)-adenosine 5'-monophosphate, N6-(Δ2-isopentenyl)-adenosine 5'-diphosphate and N6-(Δ2-isopentenyl)-adenosine 5'-triphosphate, respectively. These reactions are catalyzed by a single enzyme, adenylate isopentenyltransferase. In Arabidopsis thaliana seven IPT genes have been identified [PMID 11313355, 11479373, 12734720]. It has been shown that an enzyme encoded by the LOG gene removes the phosphoribosyl group from N6-(Δ2-isopentenyl)-adenosine 5'-monophosphate, producing N6-dimethylallyladenine, which can be converted to the active trans-zeatin by a single hydroxylation reaction [PMID 17287810]. In addition, another hydroxylase in known to act on N6-(Δ2-isopentenyl)-adenosine 5'-monophosphate, N6-(Δ2-isopentenyl)-adenosine 5'-diphosphate and N6-(Δ2-isopentenyl)-adenosine 5'-triphosphate, converting them to trans-zeatin ribosides [PMID 15280363]. Following the removal of the phosphate groups from the di- and tri-phosphate forms, the product, trans-zeatin riboside monophosphate, is converted to the active form by the LOG-encoded phosphoribohydrolase [PMID 17287810]. Two possible sources exist for the prenyl group: the mevalonate pathway (MVA) and the methylerythritol phosphate pathway (MEP). In Arabidopsis thaliana, the plastidic MEP pathway is at the origin of the trans-zeatin species, whereas the cis-zeatin derivatives use the cytosolic MVA pathway [PMID 14726522].
